Secondary metabolism > phenolics > flavonoid biosynthesis > chalcones > chalcone synthase activity > chalcone synthase (CHS)
Brachypodium distachyon, MapMan bin assignment (PLAZA 5.0)

Identifier: 9.2.2.2.1.1
Parent bin: Secondary metabolism > phenolics > flavonoid biosynthesis > chalcones > chalcone synthase activity

Genes assigned to this bin (1):
- LOC100829639 (chalcone synthase 2)
